Organism: Aegilops tauschii
Source: MapMan bin assignment (PLAZA 5.0)

Component (1):
AET7Gv20615300

Component (1):
AET1Gv20601800

MapMan bin: Carbohydrate metabolism > starch metabolism > biosynthesis > ISA1-ISA2 isoamylase-type starch debranching complex
Identifier: 3.2.2.6
Parent bin: Carbohydrate metabolism > starch metabolism > biosynthesis
Child terms with annotated genes: Carbohydrate metabolism > starch metabolism > biosynthesis > ISA1-ISA2 isoamylase-type starch debranching complex > component ISA1 (1); Carbohydrate metabolism > starch metabolism > biosynthesis > ISA1-ISA2 isoamylase-type starch debranching complex > component ISA2 (1)
